# Base excision repair - Oceanicola sp. D3
KEGG pathway ocd03410
Organism: Oceanicola sp. D3 (Prokaryotes > Bacteria > Alphaproteobacteria > Oceanicola)
Derived from the reference map by orthology, which does not show that the pathway is active here.
Only part of this genome's gene assignments is listed here.
Class: Genetic Information Processing > Replication and repair

Genes:
  FHY55_00360: exodeoxyribonuclease III [K01142; EC 3.1.11.2]
  xth (FHY55_12150): exodeoxyribonuclease III [K01142; EC 3.1.11.2]
  FHY55_18090: DNA-3-methyladenine glycosylase I [K01246; EC 3.2.2.20]
  FHY55_09555: DNA-3-methyladenine glycosylase 2 family protein [K01247; EC 3.2.2.21]
  ligA (FHY55_10710): NAD-dependent DNA ligase LigA [K01972; EC 6.5.1.2]
  polA (FHY55_17670): DNA polymerase I [K02335; EC 2.7.7.7]
  FHY55_02080: A/G-specific adenine glycosylase [K03575; EC 3.2.2.31]
  recJ (FHY55_13660): single-stranded-DNA-specific exonuclease [K07462; EC 3.1.-.-]
  mutM (FHY55_18745): bifunctional DNA-formamidopyrimidine glycosylase/DNA-(apurinic or apyrimidinic site) lyase [K10563; EC 3.2.2.23, 4.2.99.18]
  nth (FHY55_06095): endonuclease III [K10773; EC 3.2.2.-, 4.2.99.18]
  FHY55_00615: uracil-DNA glycosylase [K21929; EC 3.2.2.27]
  FHY55_17040: UdgX family uracil-DNA binding protein [K21929; EC 3.2.2.27]
